Methane metabolism in Oceanobacillus caeni HM6
Subsystem of AGORA2 Oceanobacillus caeni HM6, a genome-scale metabolic model of Oceanobacillus caeni HM6, version 2.01. It holds 3 reactions and 3 genes.
Reactions are grouped by the subsystem they have in other AGORA2 strains.

reaction | equation | compartment | EC | gene rule | PMID
AB6P3HXLL: D-arabino-3-Hexulose 6-phosphate formaldehyde-lyase | formaldehyde + D-ribulose 5-phosphate(2-) ⇌ D-arabino-6-Phospho-hex-3-ulose | cytoplasm | 4.1.2.43 | AFL42_RS13155 | -
6P3HXI: 6-phospho-3-hexuloisomerase | D-arabino-6-Phospho-hex-3-ulose ⇌ D-Fructose 6-phosphate | cytoplasm | 5.3.1.27 | AFL42_RS13120 | -
SHMGTyOX: S-(hydroxymethyl)glutathione:NADP+ oxidoreductase | S-(hydroxymethyl)glutathione(1-) + Nicotinamide adenine dinucleotide phosphate ⇌ S-formylglutathionate(1-) + proton + Nicotinamide adenine dinucleotide phosphate - reduced | cytoplasm | 1.1.1.284 | AFL42_RS15800 | -

Genes: AFL42_RS13120, AFL42_RS13155, AFL42_RS15800